A KEGG organism pathway
Organism: Metabacillus sp. B2-18 (Prokaryotes > Bacteria > Bacilli > Metabacillus)
Projected from a reference pathway through KEGG orthologs, so not all of it need apply to this organism.

[Genes]
* LPC09_26850: MBOAT family protein [K19294]
* cysE (LPC09_00610): serine O-acetyltransferase [K00640; EC 2.3.1.30]

This pathway is Exopolysaccharide biosynthesis - Metabacillus sp. B2-18.
KEGG pathway mebz00543
Class: Metabolism > Glycan biosynthesis and metabolism
